TRNA-queuosine biosynthesis in Corynebacterium glutamicum ATCC 13032

Class: tRNA modification. Proteins placed by automatic annotation (unreviewed entries).

Member: tRNA-guanosine(34) preQ1 transglycosylase (EC 2.4.2.29). Genes: tgt (Cgl0232, Q8NTS0)
  7-aminomethyl-7-carbaguanine + guanosine(34) in tRNA = 7-aminomethyl-7-carbaguanosine(34) in tRNA + guanine [RHEA:24104]
